Lipid IV(A) biosynthesis in Chryseobacterium lacus

Class: Glycolipid biosynthesis. Proteins placed by automatic annotation (unreviewed entries).

Sub-pathway: lipid IV(A) from (3R)-3-hydroxytetradecanoyl-[acyl-carrier-protein] and UDP-N-acetyl-alpha-D-glucosamine
Step 2 of 6: UDP-3-O-acyl-N-acetylglucosamine deacetylase (EC 3.5.1.108); 3-hydroxyacyl-[acyl-carrier-protein] dehydratase (EC 4.2.1.59). Genes: fabZ (DQ356_06590, A0A368N0J7)
  a UDP-3-O-[(3R)-3-hydroxyacyl]-N-acetyl-alpha-D-glucosamine + H2O = a UDP-3-O-[(3R)-3-hydroxyacyl]-alpha-D-glucosamine + acetate [RHEA:67816]
  a (3R)-hydroxyacyl-[ACP] = a (2E)-enoyl-[ACP] + H2O [RHEA:13097]
Step 6 of 6: tetraacyldisaccharide 4'-kinase (EC 2.7.1.130). Genes: lpxK (DQ356_01415, A0A368N3D1)
  a lipid A disaccharide + ATP = a lipid IVA + ADP + H(+) [RHEA:67840]
